# Integrated stress response (ISR) signaling pathway - Macadamia integrifolia (macadamia nut)
KEGG pathway ming04156
Organism: Macadamia integrifolia (macadamia nut) (Eukaryotes > Plants > Eudicots > Protea family)
The steps and any description are KEGG's general ones. This genome's genes are matched to them by orthology.
Class: Cellular Processes > Cell growth and death

Genes:
- 122061867: luminal-binding protein 5-like [K09490; EC 5.6.1.10]
- 122081014: luminal-binding protein 5 [K09490; EC 5.6.1.10]
- 122084362: luminal-binding protein 5-like [K09490; EC 5.6.1.10]
- 122066027: eIF-2-alpha kinase GCN2 isoform X1 [K16196; EC 2.7.11.1]
- 122058483: autophagy-related protein 8i-like [K08341]
- 122060154: autophagy-related protein 8C-like isoform X1 [K08341]
- 122069739: autophagy-related protein 8f [K08341]
- 122081610: autophagy-related protein 8f-like isoform X1 [K08341]
- 122091432: autophagy-related protein 8i-like [K08341]
- 122093898: autophagy-related protein 8C-like [K08341]
- 122061505: heat shock protein 83-like [K04079]
- 122069654: heat shock protein 83-like [K04079]
- 122089222: heat shock protein 83 [K04079]
- 122081974: uncharacterized protein LOC122081974 [K23010; EC 3.4.24.-]
- 122086455: lon protease homolog, mitochondrial-like isoform X1 [K08675; EC 3.4.21.53]
- 122091658: lon protease homolog 1, mitochondrial-like [K08675; EC 3.4.21.53]
- 122083299: eukaryotic translation initiation factor 2 subunit alpha homolog [K03237]
- 122086743: eukaryotic translation initiation factor 2 subunit alpha homolog [K03237]
- 122057572: eukaryotic translation initiation factor 2 subunit beta-like [K03238]
- 122083286: eukaryotic translation initiation factor 2 subunit beta-like [K03238]
- 122085628: eukaryotic translation initiation factor 2 subunit beta-like [K03238]
- 122069614: eukaryotic translation initiation factor 2 subunit gamma-like [K03242]
- 122070508: eukaryotic translation initiation factor 2 subunit gamma-like [K03242]
- 122064082: translation initiation factor eIF-2B subunit alpha-like isoform X1 [K03239]
- 122073683: translation initiation factor eIF-2B subunit beta-like [K03754]
- 122083253: translation initiation factor eIF-2B subunit gamma [K03241]
- 122089355: translation initiation factor eIF-2B subunit delta-like [K03680]
- 122093653: translation initiation factor eIF-2B subunit delta-like isoform X1 [K03680]
- 122059971: translation initiation factor eIF-2B subunit epsilon [K03240]
- 122089722: translation initiation factor eIF-2B subunit epsilon-like [K03240]
- trnM-CAU (22109114): tRNA-Met [K14230]
- trnM-CAU (22109120): tRNA-Met [K14230]
- trnI-CAU (22109124): tRNA-Ile [K14230]
- trnI-CAU (22109138): tRNA-Ile [K14230]
- 122057792: serine/threonine-protein phosphatase PP1-like [K06269; EC 3.1.3.16]
- 122057802: serine/threonine-protein phosphatase PP1 isozyme 2 [K06269; EC 3.1.3.16]
- 122061872: serine/threonine-protein phosphatase PP1-like [K06269; EC 3.1.3.16]
- 122081879: serine/threonine-protein phosphatase PP1 [K06269; EC 3.1.3.16]
- 122084095: serine/threonine-protein phosphatase PP1-like [K06269; EC 3.1.3.16]
- 122086526: serine/threonine-protein phosphatase PP1 [K06269; EC 3.1.3.16]
- 122089158: serine/threonine-protein phosphatase PP1-like isoform X1 [K06269; EC 3.1.3.16]
- 122090643: serine/threonine-protein phosphatase PP1-like [K06269; EC 3.1.3.16]
- 122091641: serine/threonine-protein phosphatase PP1-like [K06269; EC 3.1.3.16]
- 122093921: serine/threonine-protein phosphatase PP1 isozyme 1-like [K06269; EC 3.1.3.16]
- 122074487: heat shock 70 kDa protein, mitochondrial [K04043]
- 122076869: heat shock 70 kDa protein, mitochondrial [K04043]
- 122057189: ruBisCO large subunit-binding protein subunit beta, chloroplastic-like isoform X1 [K04077; EC 5.6.1.7]
- 122058396: ruBisCO large subunit-binding protein subunit alpha, chloroplastic [K04077; EC 5.6.1.7]
- 122068928: chaperonin CPN60-2, mitochondrial-like [K04077; EC 5.6.1.7]
- 122069251: ruBisCO large subunit-binding protein subunit beta, chloroplastic-like [K04077; EC 5.6.1.7]
- 122076929: ruBisCO large subunit-binding protein subunit beta, chloroplastic isoform X1 [K04077; EC 5.6.1.7]
- 122077248: ruBisCO large subunit-binding protein subunit alpha [K04077; EC 5.6.1.7]
- 122087010: ruBisCO large subunit-binding protein subunit alpha [K04077; EC 5.6.1.7]
- 122089867: chaperonin CPN60-like 2, mitochondrial [K04077; EC 5.6.1.7]
- 122092091: chaperonin CPN60-2, mitochondrial [K04077; EC 5.6.1.7]
- 122091291: serine/threonine-protein kinase TOR isoform X1 [K07203; EC 2.7.11.1]
- 122070281: regulatory-associated protein of TOR 1-like isoform X1 [K07204]
- 122088377: regulatory-associated protein of TOR 1 isoform X1 [K07204]
- 122075858: target of rapamycin complex subunit LST8 isoform X1 [K08266]
- 122090112: telomere length regulation protein TEL2 homolog isoform X1 [K11137]
- 122077580: uncharacterized protein LOC122077580 [K20403]
